Organism: Gossypium hirsutum
Source: MapMan bin assignment (PLAZA 5.0)

Protein (2):
Gohir.A05G113200, Gohir.D05G113700

TON1-TRM-PP2A (TTP) band formation complex (43):
Gohir.A05G343700, Gohir.A11G028180, Gohir.D05G000700, Gohir.A11G005800, Gohir.D12G266300, Gohir.A12G266100, Gohir.A01G133800, Gohir.A04G096600, Gohir.D10G168300, Gohir.D08G106500, Gohir.D01G188800, Gohir.A12G174600, Gohir.A08G094486, Gohir.A05G320300, Gohir.A13G053582, Gohir.D13G071000, Gohir.D08G106400, Gohir.A12G168500, Gohir.D07G072400, Gohir.D04G042900, Gohir.D09G244300, Gohir.D12G172100, Gohir.D12G177300, Gohir.A11G060900, Gohir.D01G117400,
Gohir.A08G011500, Gohir.A07G067800, Gohir.D08G022000, Gohir.D11G004900, Gohir.A05G372700, Gohir.D04G136400, Gohir.D04G082100, Gohir.D10G216200, Gohir.D04G094400, Gohir.A10G161800, Gohir.A04G054021, Gohir.D11G031400, Gohir.A10G208060, Gohir.A01G198600, Gohir.D05G322500, Gohir.A09G243600, Gohir.D11G065000, Gohir.A13G213000

Mitosis division plane protein (4):
Gohir.D11G275000, Gohir.A08G210800, Gohir.D08G227600, Gohir.A11G264800

Orientation regulator (8):
Gohir.A07G154000, Gohir.A07G202300, Gohir.A08G192800, Gohir.A09G053900, Gohir.D07G160200, Gohir.D07G208500, Gohir.D08G210800, Gohir.D09G053074

Orientation-stabilizing factor (4):
Gohir.A05G218800, Gohir.A05G264400, Gohir.D05G221500, Gohir.D05G266900

Motor protein (8):
Gohir.A01G073700, Gohir.A04G022500, Gohir.A05G167600, Gohir.A10G016600, Gohir.D01G060300, Gohir.D05G170600, Gohir.D05G364900, Gohir.D10G016700

MapMan bin: Cell cycle organisation > cytokinesis > preprophase microtubule organization
Identifier: 13.4.1
Parent bin: Cell cycle organisation > cytokinesis
Child terms with annotated genes: Cell cycle organisation > cytokinesis > preprophase microtubule organization > microtubule-associated protein (MOR1) (2); Cell cycle organisation > cytokinesis > preprophase microtubule organization > TON1-TRM-PP2A (TTP) preprophase band formation complex (43); Cell cycle organisation > cytokinesis > preprophase microtubule organization > mitosis division plane protein (TAN1) (4); Cell cycle organisation > cytokinesis > preprophase microtubule organization > microtubule orientation regulator (CLASP) (8); Cell cycle organisation > cytokinesis > preprophase microtubule organization > microtubule orientation-stabilizing factor (SABRE) (4); Cell cycle organisation > cytokinesis > preprophase microtubule organization > microtubule-based motor protein (Kinesin-14) (8)
